Organism: Roseovarius litoreus. Proteins placed by automatic annotation (unreviewed entries).

Member: cytochrome-c oxidase (EC 7.1.1.9). Genes: SAMN05443432_101194 (A0A1M6ZUQ5), SAMN05443432_103331 (A0A1M7EEM4)
  4 Fe(II)-[cytochrome c] + O2 + 8 H(+)(in) = 4 Fe(III)-[cytochrome c] + 2 H2O + 4 H(+)(out) [RHEA:11436]
Other members. Genes: SAMN05443432_101191 (A0A1M6ZUE4)

Pathway: oxidative phosphorylation (energy metabolism) in Roseovarius litoreus.
